A KEGG organism pathway
Organism: Yersinia enterocolitica FORC_002 (Prokaryotes > Bacteria > Enterobacteria > Yersinia)
Genes are placed on KEGG's reference pathway by orthology. The organism may not use every step.

## Reactions
* 1D-myo-Inositol 3-phosphate => myo-Inositol. 1D-myo-Inositol 3-phosphate + H2O <=> myo-Inositol + Orthophosphate (R01187, EC 3.1.3.25). Catalysed by myo-inositol-1(or 4)-monophosphatase: FORC2_1066, FORC2_2076.
* Inositol 1-phosphate => myo-Inositol. Inositol 1-phosphate + H2O <=> myo-Inositol + Orthophosphate (R01185, EC 3.1.3.25). Catalysed by myo-inositol-1(or 4)-monophosphatase: FORC2_1066, FORC2_2076.
* myo-Inositol <=> 2,4,6/3,5-Pentahydroxycyclohexanone. myo-Inositol + NAD+ <=> 2,4,6/3,5-Pentahydroxycyclohexanone + NADH + H+ (R01183, EC 1.1.1.18). Catalysed by myo-inositol 2-dehydrogenase / D-chiro-inositol 1-dehydrogenase: FORC2_0170.
* 2,4,6/3,5-Pentahydroxycyclohexanone <=> 3D-3,5/4-Trihydroxycyclohexane-1,2-dione. 2,4,6/3,5-Pentahydroxycyclohexanone <=> 3D-3,5/4-Trihydroxycyclohexane-1,2-dione + H2O (R02782, EC 4.2.1.44). Catalysed by inosose dehydratase: FORC2_0171.
* 3D-3,5/4-Trihydroxycyclohexane-1,2-dione => 5-Deoxy-D-glucuronate. 3D-3,5/4-Trihydroxycyclohexane-1,2-dione + H2O <=> 5-Deoxy-D-glucuronate (R08603, EC 3.7.1.22). Catalysed by 3D-(3,5/4)-trihydroxycyclohexane-1,2-dione acylhydrolase (decyclizing): FORC2_0169.
* 5-Deoxy-D-glucuronate <=> 2-Deoxy-5-keto-D-gluconic acid (R08503, EC 5.3.1.30). Catalysed by 5-deoxy-glucuronate isomerase: FORC2_0166.
* 2-Deoxy-5-keto-D-gluconic acid => 2-Deoxy-5-keto-D-gluconic acid 6-phosphate. 2-Deoxy-5-keto-D-gluconic acid + ATP <=> 2-Deoxy-5-keto-D-gluconic acid 6-phosphate + ADP (R05661, EC 2.7.1.92). Catalysed by 5-dehydro-2-deoxygluconokinase: FORC2_0168.
* 3-Oxopropanoate => Acetyl-CoA. 3-Oxopropanoate + CoA + NAD+ <=> Acetyl-CoA + CO2 + NADH + H+ (R00705, EC 1.2.1.18, 1.2.1.27). Catalysed by malonate-semialdehyde dehydrogenase (acetylating) / methylmalonate-semialdehyde dehydrogenase: FORC2_0165.
* 3-Oxopropanoate => Acetyl-CoA. 3-Oxopropanoate + CoA + NADP+ <=> Acetyl-CoA + CO2 + NADPH + H+ (R00706, EC 1.2.1.18). Catalysed by malonate-semialdehyde dehydrogenase (acetylating) / methylmalonate-semialdehyde dehydrogenase: FORC2_0165.
* Glycerone phosphate => D-Glyceraldehyde 3-phosphate. D-Glyceraldehyde 3-phosphate <=> Glycerone phosphate (R01015, EC 5.3.1.1). Catalysed by triosephosphate isomerase (TIM): FORC2_4006.
* myo-Inositol 4-phosphate => myo-Inositol. myo-Inositol 4-phosphate + H2O <=> myo-Inositol + Orthophosphate (R01186, EC 3.1.3.25). Catalysed by myo-inositol-1(or 4)-monophosphatase: FORC2_1066, FORC2_2076.
* Phytic acid => Inositol 1,2,3,5,6-pentakisphosphate. Phytic acid + H2O <=> Inositol 1,2,3,5,6-pentakisphosphate + Orthophosphate (R03372, EC 3.1.3.26). Catalysed by 4-phytase / acid phosphatase: FORC2_2576.
* 1D-chiro-Inositol <=> 1-Keto-D-chiro-inositol. 1D-chiro-Inositol + NAD+ <=> 1-Keto-D-chiro-inositol + NADH + H+ (R09951, EC 1.1.1.369). Catalysed by myo-inositol 2-dehydrogenase / D-chiro-inositol 1-dehydrogenase: FORC2_0170.
* 1-Keto-D-chiro-inositol <=> 2,4,6/3,5-Pentahydroxycyclohexanone (R09952, EC 5.3.99.11). Catalysed by 2-keto-myo-inositol isomerase: FORC2_0164.

## Compounds on the reference map, across all species
Acetyl-CoA; D-Glucose 6-phosphate; Glycerone phosphate; D-Glyceraldehyde 3-phosphate; myo-Inositol; D-Glucuronate; 3-Oxopropanoate; D-Tagaturonate; 1,2-Diacyl-sn-glycerol; 2,4,6/3,5-Pentahydroxycyclohexanone; Inositol 1-phosphate; 1-Phosphatidyl-D-myo-inositol; Phytic acid; 1D-myo-Inositol 1,4-bisphosphate; 1D-myo-Inositol 1,3,4-trisphosphate; D-myo-Inositol 1,4,5-trisphosphate; 1D-myo-Inositol 1,3,4,5-tetrakisphosphate; 1-Phosphatidyl-1D-myo-inositol 4-phosphate; 1D-myo-Inositol 1,3,4,5,6-pentakisphosphate; myo-Inositol 4-phosphate; D-Bornesitol; L-Bornesitol; 1D-myo-Inositol 3-phosphate; D-myo-Inositol 1,3-bisphosphate; D-myo-Inositol 3,4-bisphosphate; 3D-3,5/4-Trihydroxycyclohexane-1,2-dione; 1D-myo-Inositol 1,3,4,6-tetrakisphosphate; 1D-myo-Inositol 3,4,5,6-tetrakisphosphate; 1-Phosphatidyl-1D-myo-inositol 3-phosphate; D-myo-Inositol 1,2,4,5,6-pentakisphosphate; Inositol 1,2,3,5,6-pentakisphosphate; 1-Phosphatidyl-D-myo-inositol 4,5-bisphosphate; Phosphatidylinositol-3,4,5-trisphosphate; scyllo-Inositol; 2-Deoxy-5-keto-D-gluconic acid; 2-Deoxy-5-keto-D-gluconic acid 6-phosphate; 1-Diphosinositol pentakisphosphate; 5-PP-InsP5; 1-Phosphatidyl-1D-myo-inositol 3,4-bisphosphate; 1D-myo-Inositol 1,4,5,6-tetrakisphosphate; 1-Phosphatidyl-1D-myo-inositol 3,5-bisphosphate; 1-Phosphatidyl-1D-myo-inositol 5-phosphate; 5-Deoxy-D-glucuronate; CDP-1L-myo-inositol; Bis(1L-myo-inositol)-3,1'-phosphate 1-phosphate; 1D-chiro-Inositol; 1-Keto-D-chiro-inositol; 1D-myo-Inositol 1,5-bis(diphosphate) 2,3,4,6-tetrakisphosphate; 3-Dehydro-scyllo-inosose; 5-Dehydro-L-gluconate

This pathway is Inositol phosphate metabolism - Yersinia enterocolitica FORC_002.
KEGG pathway yef00562
Class: Metabolism > Carbohydrate metabolism

## Related pathways
* Glycolysis / Gluconeogenesis; Citrate cycle (TCA cycle); Pentose and glucuronate interconversions; Glycerophospholipid metabolism
